Chaetoceros_gracilis_photo (zimmermann-kogadeeva-group/Practical_Metabolic_modelling): Vitamin B6 metabolism
Organism: Chaetoceros neogracilis
12 reactions and 13 genes.
The model file names no subsystems; reactions are grouped by the subsystem or pathway that their identifiers have in BiGG, VMH, KEGG or MetaCyc, so a group may be only a fragment of its pathway.

- Pyridoxamine + Pyruvate <=> L-Alanine + Pyridoxal in the cytosol. Pyridoxamine-pyruvic transaminase, encoded by g817_t1.
- ATP + Pyridoxal => ADP + Pyridoxal phosphate + H+ in the cytosol. ATP:pyridoxal 5_phosphotransferase (EC 2.7.1.35), encoded by g13878_t1 or g9974_t1.
- Pyridoxal phosphate + H2O => Pyridoxal + Phosphate in the cytosol. Pyridoxal_5_phosphate phosphohydrolase (EC 3.1.3.74), encoded by g13251_t1 or g5963_t1 or g6071_t1.
- Pyridoxamine + H2O + Oxygen <=> Pyridoxal + NH4+ + Hydrogen peroxide in the cytosol. Pyridoxamine:oxygen oxidoreductase deaminating (EC 1.4.3.5), encoded by g13600_t1.
- H+ + NADPH + Pyridoxal <=> NADP+ + Pyridoxine in the cytosol. Pyridoxine:NADP+ 4-oxidoreductase (EC 1.1.1.65), encoded by g3544_t1.
- ATP + Pyridoxine => ADP + Pyridoxine phosphate + H+ in the cytosol. ATP:pyridoxine 5_phosphotransferase (EC 2.7.1.35), encoded by g13878_t1 or g9974_t1.
- Oxygen + Pyridoxine phosphate => Pyridoxal phosphate + Hydrogen peroxide in the cytosol. Pyridoxamine 5_phosphate oxidase (EC 1.4.3.5), encoded by g1200_t1 or g13600_t1 or g20221_t1 or g3121_t1.
- Pyridoxine + Oxygen => Pyridoxal + Hydrogen peroxide in the cytosol. Pyridoxine:oxygen oxidoreductase deaminating (EC 1.1.3.12, 1.4.3.5), encoded by g11234_t1 or g1200_t1 or g13600_t1.
- H2O + Oxygen + Pyridoxal => 4-Pyridoxate + Hydrogen peroxide + H+ in the cytosol. Pyridoxal:oxygen 4-oxidoreductase (EC 1.2.3.8), no gene assigned.
- ATP + Pyridoxamine => ADP + Pyridoxamine phosphate + H+ in the cytosol. ATP:pyridoxal 5_phosphotransferase (EC 2.7.1.35), encoded by g13878_t1 or g9974_t1.
- H2O + Oxygen + Pyridoxamine phosphate => NH4+ + Pyridoxal phosphate + Hydrogen peroxide in the cytosol. Pyridoxamine 5_phosphate oxidase (EC 1.4.3.5), encoded by g1200_t1 or g13600_t1 or g20221_t1 or g3121_t1.
- L-Glutamine + D-Ribulose 5-phosphate + D-Glyceraldehyde 3-phosphate => L-Glutamate + Pyridoxal phosphate + Phosphate + 3 H2O + H+ in the cytosol. Pyridoxal 5_phosphate synthase (EC 4.3.3.6), encoded by g10097_t1.

Genes: g817_t1, g1200_t1, g13600_t1, g20221_t1, g3121_t1, g13878_t1, g9974_t1, g11234_t1, g13251_t1, g5963_t1, g6071_t1, g3544_t1, g10097_t1